External stimuli response > virus > virus infection > resistance factor (BTR1)
Cucumis sativus L., MapMan bin assignment (PLAZA 5.0)

Identifier: 26.11.3.2
Parent bin: External stimuli response > virus > virus infection

Genes assigned to this bin (1):
- CsaV3_5G035820
